A KEGG organism pathway
Organism: Oceanicola sp. D3 (Prokaryotes > Bacteria > Alphaproteobacteria > Oceanicola)
Genes are placed on KEGG's reference pathway by orthology. The organism may not use every step.
Only part of this genome's gene assignments is listed here.

Reactions:
* 4-Hydroxybenzoate + all-trans-Polyprenyl diphosphate => 4-Hydroxy-3-polyprenylbenzoate. all-trans-Polyprenyl diphosphate + 4-Hydroxybenzoate <=> 4-Hydroxy-3-polyprenylbenzoate + Diphosphate (R05000, EC 2.5.1.39). Catalysed by 4-hydroxybenzoate polyprenyltransferase: FHY55_00545.
* 2-Methoxy-6-all-trans-polyprenyl-1,4-benzoquinol => 5-Methoxy-2-methyl-3-(all-trans-polyprenyl)benzene-1,4-diol. S-Adenosyl-L-methionine + 2-Methoxy-6-all-trans-polyprenyl-1,4-benzoquinol <=> S-Adenosyl-L-homocysteine + 5-Methoxy-2-methyl-3-(all-trans-polyprenyl)benzene-1,4-diol (R09737, EC 2.1.1.201). Catalysed by demethylmenaquinone methyltransferase / 2-methoxy-6-polyprenyl-1,4-benzoquinol methylase: ubiE (FHY55_18755).
* Demethylmenaquinol => Menaquinol. Demethylmenaquinol + S-Adenosyl-L-methionine <=> Menaquinol + S-Adenosyl-L-homocysteine (R09736, EC 2.1.1.163). Catalysed by demethylmenaquinone methyltransferase / 2-methoxy-6-polyprenyl-1,4-benzoquinol methylase: ubiE.
* 2-Polyprenyl-6-hydroxyphenol => 2-Polyprenyl-6-methoxyphenol. 2-Polyprenyl-6-hydroxyphenol + S-Adenosyl-L-methionine <=> 2-Polyprenyl-6-methoxyphenol + S-Adenosyl-L-homocysteine (R08769, EC 2.1.1.222). Catalysed by 2-polyprenyl-6-hydroxyphenyl methylase / 3-demethylubiquinone-9 3-methyltransferase: ubiG (FHY55_01300).
* 3-Demethylubiquinol => Ubiquinol. S-Adenosyl-L-methionine + 3-Demethylubiquinol <=> S-Adenosyl-L-homocysteine + Ubiquinol (R12657, EC 2.1.1.64). Catalysed by 2-polyprenyl-6-hydroxyphenyl methylase / 3-demethylubiquinone-9 3-methyltransferase: ubiG.
* Phylloquinone => Phylloquinol. Phylloquinone + NADH + H+ <=> Phylloquinol + NAD+ (R03816, EC 1.6.5.2). Catalysed by NAD(P)H dehydrogenase (quinone): wrbA (FHY55_04110).
* Menaquinone => Menaquinol. Menaquinone + H+ + NADH <=> Menaquinol + NAD+ (R02964, EC 1.6.5.2). Catalysed by NAD(P)H dehydrogenase (quinone): wrbA.
* 3-(4-Hydroxyphenyl)pyruvate => Homogentisate. 3-(4-Hydroxyphenyl)pyruvate + Oxygen <=> Homogentisate + CO2 (R02521, EC 1.13.11.27). Catalysed by 4-hydroxyphenylpyruvate dioxygenase: hppD (FHY55_07470).
* 4-Hydroxybenzoyl-CoA => 4-Hydroxybenzoate. 4-Hydroxybenzoyl-CoA + H2O <=> 4-Hydroxybenzoate + CoA (R01301, EC 3.1.2.23). Catalysed by 4-hydroxybenzoyl-CoA thioesterase: FHY55_19190, FHY55_19280.
* 2-Polyprenyl-6-methoxy-1,4-benzoquinone + S-Adenosyl-L-methionine <=> 2-Polyprenyl-3-methyl-6-methoxy-1,4-benzoquinone + S-Adenosyl-L-homocysteine (R08774). Catalysed by demethylmenaquinone methyltransferase / 2-methoxy-6-polyprenyl-1,4-benzoquinol methylase: ubiE.

The pathway described above: Ubiquinone and other terpenoid-quinone biosynthesis - Oceanicola sp. D3
KEGG pathway ocd00130
Class: Metabolism > Metabolism of cofactors and vitamins

Ubiquinone (UQ), also called coenzyme Q, and plastoquinone (PQ) are electron carriers in oxidative phosphorylation and photosynthesis, respectively. The quinoid nucleus of ubiquinone is derived from the shikimate pathway; 4-hydroxybenzoate is directly formed from chorismate in bacteria, while it can be formed from either chorismate or tyrosine in yeast. The following biosynthesis of terpenoid moiety involves reactions of prenylation, decarboxylation, and three hydroxylations alternating with three methylations. The order of these reactions are somewhat different between bacteria and yeast. Phylloquinone (vitamin K1), menaquinone (vitamin K2), and tocopherol (vitamin E) are fat-soluble vitamins. Phylloquinone is a compound present in all photosynthetic plants serving as a cofactor for photosystem I-mediated electron transport. Menaquinone is an obligatory component of the electron-transfer pathway in bacteria.
